A KEGG organism pathway
Organism: Haliaeetus leucocephalus (bald eagle) (Eukaryotes > Animals > Birds > Accipitriformes)
Derived from the reference map by orthology, which does not show that the pathway is active here.
Only part of this genome's gene assignments is listed here.

## Interactions and regulation (reference wiring, genes placed by orthology)
Key: -> activation, -| inhibition, => induced expression, =| repressed expression, --- binding, -+- dissociation, ..> indirect effect, -/- lost interaction, ... state change.
DNAJB1 -| DNAJC3
DNAJC3 -| EIF2AK2
EIF2AK2 phosphorylates EIF2S1
TRIM25 -> RIGI (ubiquitination)
RIGI -> MAVS
MAVS -> CHUK/IKBKB (indirect effect)
MAVS -> TRAF3
CHUK/IKBKB phosphorylates NFKBIA
NFKBIA -+- NFKB1
NFKB1 => 104828915 [IL1B]; IL6; IL12A/IL12B/104832340 [IL12B]; 104836756 [IL8] group (104836756 [IL8], 104836757 [IL8], 104836831 [IL8], 104836832 [IL8]); CCL5; 104829915 [IFNA]/104838436 [IFNA]; 104827847 [IFNB]
TRAF3 -> the complex of TBK1 + IKBKE
TLR4 -> TICAM1
TICAM1 -> CHUK/IKBKB (indirect effect)
TLR7 -> MYD88
MYD88 -> IRAK4
IRAK4 -> CHUK/IKBKB; CHUK
CHUK is linked to IRF7 (relation type not given)
IRF7 => 104829915 [IFNA]/104838436 [IFNA]; 104827847 [IFNB]
TLR3 -> TICAM1
IFIH1 -> MAVS
CALCOCO2 -| TBK1
104829915 [IFNA]/104838436 [IFNA] -> IFNAR1/IFNAR2
IFNAR1/IFNAR2 --- JAK1/TYK2
JAK1/TYK2 -> STAT1/STAT2 (phosphorylation)
104827847 [IFNB] -> IFNAR1/IFNAR2
IFNG -> IFNGR1/IFNGR2
IFNGR1/IFNGR2 --- JAK1/JAK2
JAK1/JAK2 -> STAT1 (phosphorylation)
SOCS3 -| STAT1/STAT2
TNFSF10 -> TNFRSF10B
TNFRSF10B -> the complex of FADD + TRADD
the complex of FADD + TRADD -> CASP8/104830116 [CASP8]
CASP8/104830116 [CASP8] -> BID; CASP3
BID -> BAK1
BAK1 -> 104838060 [CYC]
104838060 [CYC] -> CASP9
CASP9 -> CASP3
104843152 [CASP1] -> 104828915 [IL1B]; IL18 (indirect effect)
PIK3R2 group (PIK3R2, PIK3R1, PIK3R3, PIK3CB, PIK3CA, PIK3CD) -> Phosphatidylinositol-3,4,5-trisphosphate
Phosphatidylinositol-3,4,5-trisphosphate -> AKT3/AKT2/AKT1
CIITA => 104833319 [MHC2]
FASLG -> FAS
FAS -> the complex of FADD + TRADD
RSAD2 -| FDPS
APAF1 -> CASP9
PRKCA -> RAF1 (indirect effect)
RAF1 -> MAP2K1/MAP2K2 (phosphorylation)
MAP2K1/MAP2K2 -> MAPK1 (phosphorylation)

## Genes
FDPS (104829642): farnesyl diphosphate synthase [K00787; EC 2.5.1.1, 2.5.1.10]
PIK3CB (104832206): phosphatidylinositol-4,5-bisphosphate 3-kinase catalytic subunit alpha/beta/delta [K00922; EC 2.7.1.153]
PIK3CA (104835107): phosphatidylinositol-4,5-bisphosphate 3-kinase catalytic subunit alpha/beta/delta [K00922; EC 2.7.1.153]
PIK3CD (104837915): phosphatidylinositol-4,5-bisphosphate 3-kinase catalytic subunit alpha/beta/delta [K00922; EC 2.7.1.153]
RNASEL (104839977): ribonuclease L [K01165]
104831803: trypsin [K01312; EC 3.4.21.4]
104843152: caspase 1 [K01370; EC 3.4.22.36]
APAF1 (104828305): apoptotic protease-activating factor [K02084]
CDK6 (104833989): cyclin-dependent kinase 6 [K02091; EC 2.7.11.22]
CASP3 (104833382): caspase 3 [K02187; EC 3.4.22.56]
FADD (104829441): FAS-associated death domain protein [K02373]
NFKB1 (104843323): nuclear factor NF-kappa-B p105 subunit [K02580]
PIK3R2 (104828487): phosphoinositide-3-kinase regulatory subunit alpha/beta/delta [K02649]
PIK3R1 (104839910): phosphoinositide-3-kinase regulatory subunit alpha/beta/delta [K02649]
PIK3R3 (104841050): phosphoinositide-3-kinase regulatory subunit alpha/beta/delta [K02649]
PRKCA (104838714): protein kinase C alpha type [K02677; EC 2.7.11.13]
TNFRSF1A (104831721): tumor necrosis factor receptor superfamily member 1A [K03158]
TRADD (104842279): tumor necrosis factor receptor type 1-associated DEATH domain protein [K03171]
TRAF3 (104841931): TNF receptor-associated factor 3 [K03174]
EIF2S1 (104835926): translation initiation factor 2 subunit 1 [K03237]
RAF1 (104842226): RAF proto-oncogene serine\/threonine-protein kinase isoform X1 [K04366; EC 2.7.11.1]
MAP2K1 (104834611): dual specificity mitogen-activated protein kinase kinase 1 [K04368; EC 2.7.12.2]
MAP2K2 (104828537): dual specificity mitogen-activated protein kinase kinase 2 [K04369; EC 2.7.12.2]
MAPK1 (104840603): mitogen-activated protein kinase 1 [K04371; EC 2.7.11.24]
FASLG (104840355): tumor necrosis factor ligand superfamily member 6 [K04389]
FAS (104830253): tumor necrosis factor receptor superfamily member 6 [K04390]
CASP8 (104830055): caspase 8 [K04398; EC 3.4.22.61]
104830116: caspase 8 [K04398; EC 3.4.22.61]
CASP9 (104837865): caspase 9 [K04399; EC 3.4.22.62]
JAK2 (104843226): tyrosine-protein kinase JAK2 [K04447; EC 2.7.10.2]
AKT3 (104828714): RAC-gamma serine\/threonine-protein kinase isoform X1 [K04456; EC 2.7.11.1]
AKT2 (104831072): RAC-beta serine\/threonine-protein kinase isoform X1 [K04456; EC 2.7.11.1]
AKT1 (104842044): RAC-alpha serine\/threonine-protein kinase [K04456; EC 2.7.11.1]
CHUK (104833467): inhibitor of nuclear factor kappa-B kinase subunit alpha isoform X1 [K04467; EC 2.7.11.10]
104828879: histone acetyltransferase p300-like isoform X1 [K04498; EC 2.3.1.48]
CREBBP (104838568): CREB-binding protein isoform X1 [K04498; EC 2.3.1.48]
104828915: interleukin-1 beta-like [K04519]
IFNG (104828216): interferon gamma [K04687]
SOCS3 (104832107): suppressor of cytokine signaling 3 [K04696]
TNFSF10 (104835094): tumor necrosis factor ligand superfamily member 10 [K04721]
TNFRSF10B (104828839): tumor necrosis factor receptor superfamily member 10A/B [K04722]
BID (104830924): BH3 interacting domain death agonist [K04726]
MYD88 (104827827): myeloid differentiation primary response protein MyD88 [K04729]
IRAK4 (104835850): interleukin-1 receptor-associated kinase 4 [K04733; EC 2.7.11.1]
NFKBIA (104841775): NF-kappa-B inhibitor alpha [K04734]
IFNAR1 (104842759): interferon receptor 1 [K05130]
IFNAR2 (104842735): interferon receptor 2 [K05131]
IFNGR1 (104836420): interferon gamma receptor 1 [K05132]
IFNGR2 (104835890): interferon gamma receptor 2 [K05133]
TLR3 (104833394): toll-like receptor 3 [K05401]
TLR7 (104840564): toll-like receptor 7 [K05404]
IL6 (104838075): interleukin 6 [K05405]
IL12A (104842575): interleukin-12 subunit alpha [K05406]
TBK1 (104828206): serine\/threonine-protein kinase TBK1 isoform X1 [K05410; EC 2.7.11.10]
104829915: interferon epsilon-like [K05414]
104838436: interferon omega-1-like [K05414]
104827847: interferon beta [K05415]
104832340: interleukin 12B [K05425]
IL12B (104839011): interleukin-12 subunit beta [K05425]
IL18 (104836409): interleukin 18 [K05482]
ACTB (104833580): actin, cytoplasmic 1 [K05692]
104834374: actin, cytoplasmic type 5 [K05692]
ACTG1 (104838684): actin, cytoplasmic 2 [K05692]
TICAM1 (104828524): toll-like receptor adapter molecule 1 [K05842]
VDAC1 (104838849): voltage-dependent anion channel protein 1 [K05862]
SLC25A31 (104829938): solute carrier family 25 (mitochondrial adenine nucleotide translocator), member 4/5/6/31 [K05863]
SLC25A5 (104832661): solute carrier family 25 (mitochondrial adenine nucleotide translocator), member 4/5/6/31 [K05863]
SLC25A4 (104833387): solute carrier family 25 (mitochondrial adenine nucleotide translocator), member 4/5/6/31 [K05863]
SLC25A6 (104839895): solute carrier family 25 (mitochondrial adenine nucleotide translocator), member 4/5/6/31 [K05863]
104833319: class II histocompatibility antigen, B-L beta chain-like [K06752]
IKBKB (104828788): inhibitor of nuclear factor kappa-B kinase subunit beta [K07209; EC 2.7.11.10]
IKBKE (104839093): inhibitor of nuclear factor kappa-B kinase subunit epsilon [K07211; EC 2.7.11.10]
104829735: Ras-related protein Rab-11A [K07904]
RAB11A (104834605): Ras-related protein Rab-11A [K07904]
RAB11B (104839893): Ras-related protein Rab-11B [K07905]
CIITA (104838611): MHC class II transactivator [K08060; EC 2.7.11.1]
104838060: cytochrome c [K08738]
IRF7 (104828705): interferon regulatory factor 7 [K09447]
DNAJB1 (104834118): DnaJ homolog subfamily B member 1 [K09507]
DNAJC3 (104838516): DnaJ homolog subfamily C member 3 [K09523]
TMPRSS2 (104839795): transmembrane protease serine 2 [K09633; EC 3.4.21.122]
TMPRSS4 (104836485): transmembrane protease serine 4 [K09635; EC 3.4.21.-]
104836756: interleukin-8 [K10030]
104836757: interleukin-8-like [K10030]
104836831: interleukin-8-like [K10030]
104836832: interleukin-8-like [K10030]
104834683: protein PML-like [K10054; EC 2.3.2.-]
CCND3 (104842404): G1/S-specific cyclin-D3 [K10152]
TLR4 (104833958): toll-like receptor 4 [K10160]
TRIM25 (104838742): tripartite motif-containing protein 25 [K10652; EC 2.3.2.27]
JAK1 (104828083): tyrosine-protein kinase JAK1 isoform X1 [K11217; EC 2.7.10.2]
TYK2 (104832595): non-receptor tyrosine-protein kinase TYK2 [K11219; EC 2.7.10.2]
STAT1 (104829588): signal transducer and activator of transcription 1-alpha/beta isoform X1 [K11220]
STAT2 (104830351): signal transducer and activator of transcription 2 [K11221]
CCL5 (104843158): C-C motif chemokine 5 [K12499]
RIGI (104838385): ATP-dependent RNA helicase DDX58 [K12646; EC 5.6.2.6]
IFIH1 (104831774): interferon-induced helicase C domain-containing protein 1 [K12647; EC 5.6.2.6]
MAVS (104840074): mitochondrial antiviral-signaling protein [K12648]
NLRX1 (104840491): NLR family member X1 [K12653]
ADAR (104829655): double-stranded RNA-specific adenosine deaminase [K12968; EC 3.5.4.37]
BAK1 (104842383): Bcl-2 homologous antagonist/killer [K14021]
NXF1 (104834088): nuclear RNA export factor [K14284]
NXT2 (104832694): NTF2-related export protein 1/2 [K14285]
XPO1 (104836315): exportin-1 [K14290]
NUP98 (104837509): nuclear pore complex protein Nup98-Nup96 [K14297]
RAE1 (104833073): mRNA export factor [K14298]
PABPN1L (104839421): polyadenylate-binding protein 2 [K14396]
CPSF4 (104833590): cleavage and polyadenylation specificity factor subunit 4 [K14404]
CPSF4L (104838785): cleavage and polyadenylation specificity factor subunit 4 [K14404]
104839840: interferon-induced GTP-binding protein Mx [K14754]
KPNA5 (104835430): importin subunit alpha-6/7 [K15042]
KPNA6 (104837127): importin subunit alpha-6/7 [K15042]
KPNA7 (104833585): importin subunit alpha-1/8 [K15043]
KPNA2 (104838725): importin subunit alpha-1/8 [K15043]
RSAD2 (104831283): radical S-adenosyl methionine domain-containing protein 2 [K15045]
HNRNPUL1 (104831539): heterogeneous nuclear ribonucleoprotein U-like protein 1 [K15047]
EIF2AK2 (104840340): interferon-induced, double-stranded RNA-activated protein kinase isoform X1 [K16195; EC 2.7.11.1]
PRKCB (104833745): protein kinase C beta type [K19662; EC 2.7.11.13]
CALCOCO2 (104842865): calcium-binding and coiled-coil domain-containing protein 2 [K21348]
KPNA1 (104831744): importin subunit alpha-5 [K23940]

The pathway described above: Influenza A - Haliaeetus leucocephalus (bald eagle)
KEGG pathway hle05164
Class: Human Diseases > Infectious disease: viral
